Organism: Streptomyces lunaelactis. Proteins placed by automatic annotation (unreviewed entries).

Member: glycerol-3-phosphate dehydrogenase [NAD(P)(+)] (EC 1.1.1.94); glycerol-3-phosphate dehydrogenase (NAD(+)) (EC 1.1.1.8). Genes: gpsA (SLUN_28215, A0A2R4T8Q7)
  sn-glycerol 3-phosphate + NAD(+) = dihydroxyacetone phosphate + NADH + H(+) [RHEA:11092]
  sn-glycerol 3-phosphate + NADP(+) = dihydroxyacetone phosphate + NADPH + H(+) [RHEA:11096]

Pathway: glycerophospholipid metabolism (membrane lipid metabolism) in Streptomyces lunaelactis.
